Path2Models BMID000000141282: Butanoate metabolism
Organism: Neosartorya fischeri (strain ATCC 1020 / DSM 3700 / FGSC A1164 / NRRL 181)
19 reactions and 33 genes.
The model assigns no subsystems; reactions are grouped by the KEGG pathway of their KEGG reaction, so a group may be only a fragment of its pathway. Arrows are two-way because the pipeline did not curate directions.

1. (S)-3-Hydroxybutanoyl-CoA hydro-lyase (MNXR1863_i), EC 4.2.1.-, 4.2.1.116, 4.2.1.17, 4.2.1.55
   H2O + crotonoyl-CoA(4-) <=> (S)-3-hydroxybutanoyl-CoA(4-)  (intracellular)
   Genes: echA [NFIA_086240]
   KEGG R03026

2. (S)-3-Hydroxybutanoyl-CoA:NADP+ oxidoreductase (MNXR5688_i), EC 1.1.1.157, 1.1.1.35
   H(+) + acetoacetyl-CoA(4-) + NADPH <=> (S)-3-hydroxybutanoyl-CoA(4-) + NADP(+)  (intracellular)
   Genes: NFIA_028960
   KEGG R01976

3. (S)-3-Hydroxybutanoyl-CoA:NAD+ oxidoreductase (MNXR2899_i), EC 1.1.1.157, 1.1.1.211, 1.1.1.35
   H(+) + NADH(2-) + acetoacetyl-CoA(4-) <=> (S)-3-hydroxybutanoyl-CoA(4-) + NAD(+)  (intracellular)
   Genes: NFIA_028960
   KEGG R01975

4. Succinate-semialdehyde:NAD+ oxidoreductase (MNXR4909_i), EC 1.2.1.16, 1.2.1.24
   2 H(+) + NADH(2-) + succinate(2-) <=> 4-oxobutanoate + H2O + NAD(+)  (intracellular)
   Genes: NFIA_108010
   KEGG R00713

5. Butanoyl-CoA:(acceptor) 2,3-oxidoreductase (MNXR410_i), EC 1.3.1.44, 1.3.8.1, 1.3.99.2
   H(+) + NADH(2-) + crotonoyl-CoA(4-) <=> butanoyl-CoA + NAD(+)  (intracellular)
   Genes: NFIA_027340 or NFIA_027790 or NFIA_036620
   KEGG R01171

6. Butanoyl-CoA:oxygen 2-oxidoreductase (MNXR54960_i), EC 1.3.3.6, 1.3.8.1, 1.3.8.7, 1.3.99.-, 1.3.99.2, 1.3.99.3
   H(+) + crotonoyl-CoA(4-) + FADH2 <=> H(+) + butanoyl-CoA + FAD  (intracellular)
   Genes: NFIA_027790 or NFIA_036620 or NFIA_027340
   KEGG R01175

7. Succinate-semialdehyde:NADP+ oxidoreductase (MNXR4910_i), EC 1.2.1.16, 1.2.1.79
   2 H(+) + succinate(2-) + NADPH <=> 4-oxobutanoate + H2O + NADP(+)  (intracellular)
   Genes: NFIA_108010
   KEGG R00714

8. 4-aminobutanoate:2-oxoglutarate aminotransferase (MNXR30569_i), EC 2.6.1.19
   4-oxobutanoate + L-glutamate <=> 4-aminobutanoate + 2-oxoglutarate  (intracellular)
   Genes: gatA [NFIA_036430]
   KEGG R01648

9. L-glutamate 1-carboxy-lyase (4-aminobutanoate-forming) (MNXR31600_i), EC 4.1.1.15, 4.1.1.19
   H(+) + L-glutamate <=> CO(2) + 4-aminobutanoate  (intracellular)
   Genes: NFIA_059440 or NFIA_066140 or NFIA_098810
   KEGG R00261

10. 4-aminobutyrate transaminase (pyruvate dependent) (MNXR22781_i), EC 2.6.1.-, 2.6.1.96
   4-oxobutanoate + L-alanine zwitterion <=> 4-aminobutanoate + pyruvate  (intracellular)
   Genes: gatA [NFIA_036430]
   KEGG R10178

11. pyruvate:pyruvate acetaldehydetransferase (decarboxylating) (MNXR392_i), EC 2.2.1.6, 4.1.3.18
   H(+) + 2 pyruvate <=> CO(2) + 2-acetyllactate  (intracellular)
   Genes: NFIA_041920 or NFIA_066960 or NFIA_109010
   KEGG R00006, R00226

12. pyruvate:ferredoxin 2-oxidoreductase (CoA-acetylating) (MNXR56605_i), EC 1.2.7.-, 1.2.7.1
   H(+) + CO(2) + reduced ferredoxin + acetyl-CoA(4-) <=> CoA + oxidized ferredoxin + pyruvate  (intracellular)
   Genes: NFIA_006440 or NFIA_017730 or NFIA_026950 or NFIA_034470 or NFIA_081600
   KEGG R01196

13. Acetyl-CoA:formate C-acetyltransferase (MNXR4175_i), EC 1.97.1.4, 2.3.1.54
   CoA + pyruvate <=> acetyl-CoA(4-) + formate  (intracellular)
   Genes: NFIA_006440 or NFIA_017730 or NFIA_026950 or NFIA_034470 or NFIA_081600
   KEGG R00212

14. Acetyl-CoA:acetyl-CoA C-acetyltransferase (MNXR341_i), EC 2.3.1.16, 2.3.1.9
   CoA + acetoacetyl-CoA(4-) <=> 2 acetyl-CoA(4-)  (intracellular)
   Genes: NFIA_060080 or erg10B [NFIA_096700]
   KEGG R00238

15. acetyl-CoA:acetoacetyl-CoA C-acetyltransferase (thioester-hydrolysing, carboxymethyl-forming) (MNXR2982_i), EC 2.3.3.10, 4.1.3.5
   H(+) + CoA + (3S)-3-hydroxy-3-methylglutaryl-CoA(5-) <=> acetoacetyl-CoA(4-) + H2O + acetyl-CoA(4-)  (intracellular)
   Genes: erg13 [NFIA_066630] or erg13A [NFIA_100020]
   KEGG R01978

16. succinyl-CoA:acetoacetate CoA-transferase (MNXR3946_i), EC 2.8.3.5
   acetoacetate + succinyl-CoA(5-) <=> acetoacetyl-CoA(4-) + succinate(2-)  (intracellular)
   Genes: NFIA_006320 or NFIA_020610 or NFIA_058220
   KEGG R00410

17. Acetoacetate:CoA ligase (AMP-forming) (MNXR302_i), EC 6.2.1.16
   diphosphate(3-) + acetoacetyl-CoA(4-) + AMP <=> CoA + acetoacetate + ATP  (intracellular)
   Genes: NFIA_013650 or NFIA_097550
   KEGG R01357

18. (S)-3-hydroxy-3-methylglutaryl-CoA acetoacetate-lyase (acetyl-CoA-forming) (MNXR2984_i), EC 4.1.3.4
   acetoacetate + acetyl-CoA(4-) <=> (3S)-3-hydroxy-3-methylglutaryl-CoA(5-)  (intracellular)
   Genes: NFIA_087590 or NFIA_114450
   KEGG R01360

19. Succinate:ubiquinone oxidoreductase (MNXR35686_i), EC 1.3.5.1
   succinate(2-) + Ubiquinone <=> Ubiquinol + fumarate(2-)  (intracellular)
   Genes: NFIA_009730 or NFIA_069350 or sdh2 [NFIA_076860] or NFIA_077630
   KEGG R02164

Genes: NFIA_009730, NFIA_069350, sdh2, NFIA_077630, echA, NFIA_027790, NFIA_036620, NFIA_027340, NFIA_060080, erg10B, erg13, erg13A, NFIA_087590, NFIA_114450, NFIA_006320, NFIA_020610, NFIA_058220, NFIA_108010, gatA, NFIA_059440, NFIA_066140, NFIA_098810, NFIA_041920, NFIA_066960, NFIA_109010, NFIA_013650, NFIA_097550, NFIA_028960, NFIA_006440, NFIA_017730, NFIA_026950, NFIA_034470, NFIA_081600